5-phospho-alpha-D-ribose 1-diphosphate biosynthesis in Pseudoalteromonas translucida TAC125

Class: Metabolic intermediate biosynthesis. Proteins placed by automatic annotation (unreviewed entries).

Sub-pathway: 5-phospho-alpha-D-ribose 1-diphosphate from D-ribose 5-phosphate (route I)
Step 1 of 1: ribose-phosphate diphosphokinase (EC 2.7.6.1). Genes: prs (PSHAa1054, Q3IK99)
  D-ribose 5-phosphate + ATP = 5-phospho-alpha-D-ribose 1-diphosphate + AMP + H(+) [RHEA:15609]
